MapMan bin: RNA processing > pre-mRNA splicing > spliceosome-associated non-snRNP MOS4-associated complex (MAC) > associated components > component MAC5
Species: Carpinus fangiana
Database: MapMan bin assignment (PLAZA 5.0)
Identifier: 16.2.5.2.1
Parent bin: RNA processing > pre-mRNA splicing > spliceosome-associated non-snRNP MOS4-associated complex (MAC) > associated components

Genes assigned to this bin (1):
- Cfa011635
